Glycolysis in Cryptobacterium curtum DSM 15641

Class: Carbohydrate degradation. Proteins placed by automatic annotation (unreviewed entries).

Sub-pathway: D-glyceraldehyde 3-phosphate from glycerone phosphate
Step 1 of 1: triose-phosphate isomerase (EC 5.3.1.1). Genes: tpiA (Ccur_07150, C7MND5)
  D-glyceraldehyde 3-phosphate = dihydroxyacetone phosphate [RHEA:18585]

Sub-pathway: pyruvate from D-glyceraldehyde 3-phosphate
Step 2 of 5: phosphoglycerate kinase (EC 2.7.2.3). Genes: pgk (Ccur_07140, C7MND4)
  (2R)-3-phosphoglycerate + ATP = (2R)-3-phospho-glyceroyl phosphate + ADP [RHEA:14801]
Step 3 of 5: phosphoglycerate mutase (2,3-diphosphoglycerate-dependent) (EC 5.4.2.11); phosphoglycerate mutase (2,3-diphosphoglycerate-independent) (EC 5.4.2.12). Genes: gpmI (Ccur_07160, C7MND6)
  (2R)-2-phosphoglycerate = (2R)-3-phosphoglycerate [RHEA:15901]
Step 4 of 5: phosphopyruvate hydratase (EC 4.2.1.11). Genes: eno (Ccur_10480, C7MP99)
  (2R)-2-phosphoglycerate = phosphoenolpyruvate + H2O [RHEA:10164]
